Flavobacterium sp. JSWR-1

Carbohydrate-active enzymes of this genome, by CAZy family (locus or protein name [GenBank protein]).
Taxonomy ID: 3068432
Lineage: cellular organisms; Bacteria; Pseudomonadati; FCB group; Bacteroidota/Chlorobiota group; Bacteroidota; Flavobacteriia; Flavobacteriales; Flavobacteriaceae; Flavobacterium; unclassified Flavobacterium
Glycoside Hydrolases (GH) in 38 proteins; GlycosylTransferases (GT) in 66 proteins; Carbohydrate Esterases (CE) in 3 proteins; Carbohydrate-Binding Modules (CBM) in 9 proteins

GH2 (2): QWY17_08400 [WLS81439.1]; QWY17_04705 [WLS83553.1]
GH3 (3): QWY17_07310 [WLS84053.1]; QWY17_02900 (BglX) [WLS83205.1]; QWY17_00125 [WLS82681.1]
GH5 (1): QWY17_13315 [WLS82364.1]
GH5+CBM6 (1): QWY17_09775 [WLS81695.1]
GH13 (5): QWY17_09030 [WLS81557.1]; QWY17_09035 [WLS81558.1]; QWY17_12745 [WLS82257.1]; QWY17_12750 [WLS82258.1]; QWY17_05585 [WLS83721.1]
GH16 (1): QWY17_02895 [WLS83204.1]
GH23+CBM50+CBM50+CBM50+CBM50 (1): QWY17_07745 [WLS81313.1]
GH25 (1): QWY17_10755 [WLS81880.1]
GH30 (2): QWY17_09780 [WLS81696.1]; QWY17_09785 [WLS81697.1]
GH31 (1): QWY17_13955 [WLS82485.1]
GH32 (1): QWY17_05635 [WLS83730.1]
GH37 (1): QWY17_05575 [WLS83719.1]
GH43 (2): QWY17_13320 [WLS82365.1]; QWY17_13330 [WLS82367.1]
GH53 (2): QWY17_08395 [WLS81438.1]; QWY17_08390 [WLS81437.1]
GH65 (2): QWY17_09040 [WLS81559.1]; QWY17_05630 [WLS83729.1]
GH73+CBM50 (1): QWY17_04425 [WLS83499.1]
GH76 (1): QWY17_04710 [WLS83554.1]
GH92 (3): QWY17_04680 [WLS83548.1]; QWY17_04690 [WLS83550.1]; QWY17_04700 [WLS83552.1]
GH97 (2): QWY17_12955 [WLS82298.1]; QWY17_07215 [WLS84036.1]
GH125 (1): QWY17_04695 [WLS83551.1]
GHnc (1): QWY17_06285 [WLS83858.1]
GT1 (1): QWY17_10005 [WLS81740.1]
GT2 (32): QWY17_08860 [WLS81525.1]; QWY17_12310 [WLS82175.1]; QWY17_10690 [WLS81868.1]; QWY17_10605 [WLS81852.1]; QWY17_10705 [WLS81871.1]; QWY17_10390 [WLS81816.1]; QWY17_14145 [WLS82523.1]; QWY17_09910 [WLS81721.1]; QWY17_10600 [WLS81851.1]; QWY17_10420 [WLS81822.1]; QWY17_10375 [WLS81813.1]; QWY17_07480 [WLS84085.1]; QWY17_01480 [WLS82937.1]; QWY17_00790 [WLS82806.1]; QWY17_03595 [WLS83338.1]; QWY17_10575 [WLS81846.1]; QWY17_14455 [WLS82582.1]; QWY17_10695 [WLS81869.1]; QWY17_10640 [WLS81858.1]; QWY17_10630 [WLS81857.1]; QWY17_12655 [WLS82240.1]; QWY17_10595 [WLS81850.1]; QWY17_10585 [WLS81848.1]; QWY17_10620 [WLS81855.1]; QWY17_11445 [WLS82012.1]; QWY17_07500 [WLS84089.1]; QWY17_10590 [WLS81849.1]; QWY17_10785 [WLS81885.1]; QWY17_06185 [WLS83838.1]; QWY17_11465 [WLS82016.1]; QWY17_12645 [WLS82238.1]; QWY17_10610 [WLS81853.1]
GT4 (12): QWY17_11250 [WLS81975.1]; QWY17_10385 [WLS81815.1]; QWY17_10380 [WLS81814.1]; QWY17_11450 [WLS82013.1]; QWY17_13100 (BshA) [WLS82322.1]; QWY17_10405 [WLS81819.1]; QWY17_10410 [WLS81820.1]; QWY17_10425 [WLS81823.1]; QWY17_10430 [WLS81824.1]; QWY17_10685 [WLS81867.1]; QWY17_07495 [WLS84088.1]; QWY17_11460 [WLS82015.1]
GT4+GT4 (1): QWY17_10725 [WLS81875.1]
GT5 (2): QWY17_08250 (fragment) [WLS81413.1]; QWY17_13940 [WLS82482.1]
GT9 (3): QWY17_12650 [WLS82239.1]; QWY17_04200 [WLS83458.1]; QWY17_07445 [WLS84120.1]
GT19 (1): QWY17_09200 (LpxB) [WLS81590.1]
GT28 (1): QWY17_04945 (MurG) [WLS83600.1]
GT30 (1): QWY17_05250 [WLS83657.1]
GT51 (3): QWY17_08200 [WLS81403.1]; QWY17_07925 [WLS81349.1]; QWY17_06370 (MtgA) [WLS83872.1]
GT105 (1): QWY17_00775 [WLS82803.1]
GT119 (2): QWY17_09225 (RodA) [WLS81595.1]; QWY17_04950 [WLS84109.1]
GTnc (6): QWY17_09720 [WLS81685.1]; QWY17_06115 [WLS83824.1]; QWY17_10580 [WLS81847.1]; QWY17_02950 [WLS83214.1]; QWY17_10635 [WLS84132.1]; QWY17_11230 [WLS81971.1]
CE4 (1): QWY17_05740 [WLS83750.1]
CE11 (1): QWY17_00065 [WLS82669.1]
CE14 (1): QWY17_13295 (Bshb1) [WLS82361.1]
CBM48+GH13 (1): QWY17_13950 (GlgB) [WLS82484.1]
CBM50+CBM50+CBM50+CBM50 (2): QWY17_04210 [WLS83460.1]; QWY17_11870 [WLS82097.1]
CBM98+CBM48+GH13 (1): QWY17_09075 [WLS81566.1]
CBM103+GH16 (1): QWY17_02905 [WLS83206.1]